EMBL GEMs Hirschia maritima DSM 19733: Oxidative Phosphorylation
Organism: Hirschia maritima DSM 19733
12 reactions and 12 genes.
The model file names no subsystems; reactions are grouped by the subsystem or pathway that their identifiers have in BiGG, VMH, KEGG or MetaCyc, so a group may be only a fragment of its pathway.

- Glycerol 3-phosphate + Ubiquinone-8 → Dihydroxyacetone phosphate + Ubiquinol-8 in the cytosol. Glycerol-3-phosphate dehydrogenase (ubiquinone-8), encoded by WP_018995564.1.
- Ubiquinone-8 [cytosol] + D-Glucose [extracellular space] + H2O [extracellular space] → Ubiquinol-8 [cytosol] + D-Gluconate [extracellular space] + H+ [extracellular space]. Glucose dehydrogenase (ubiquinone-8 as acceptor), encoded by WP_018995577.1.
- Ubiquinone-8 [cytosol] + D-Glucose [periplasm] + H2O [periplasm] → Ubiquinol-8 [cytosol] + D-Gluconate [periplasm] + H+ [periplasm]. Glucose dehydrogenase (ubiquinone-8 as acceptor) (periplasm), encoded by WP_018995577.1 or WP_018996061.1.
- D-Lactate + Ubiquinone-8 → Pyruvate + Ubiquinol-8 in the cytosol. D-lactate dehydrogenase, encoded by WP_018996449.1.
- H+ + NADPH + Ubiquinone-8 → NADP+ + Ubiquinol-8 in the cytosol. NADPH Quinone Reductase (Ubiquinone-8), encoded by WP_018995644.1 or WP_018997641.1.
- H+ + Menaquinone 8 + NADPH → Menaquinol 8 + NADP+ in the cytosol. NADPH Quinone Reductase (Menaquinone-8), encoded by WP_018995644.1.
- 2-Demethylmenaquinone 8 + H+ + NADPH → 2-Demethylmenaquinol 8 + NADP+ in the cytosol. NADPH Quinone Reductase (2-Demethylmenaquinone-8), encoded by WP_018995644.1.
- NAD+ + NADPH → NADH + NADP+ in the cytosol. NAD transhydrogenase (EC 1.6.1.3), encoded by WP_018997538.1 and WP_018997540.1.
- H+ + NADPH + Ubiquinone → NADP+ + Ubiquinol in the cytosol. QRr, encoded by WP_018997517.1.
- NADH [cytosol] + NADP+ [cytosol] + 2 H+ [extracellular space] → 2 H+ [cytosol] + NAD+ [cytosol] + NADPH [cytosol]. NAD(P) transhydrogenase (EC 1.6.1.1), encoded by WP_018997538.1 and WP_018997540.1.
- NADH [cytosol] + NADP+ [cytosol] + 2 H+ [periplasm] → 2 H+ [cytosol] + NAD+ [cytosol] + NADPH [cytosol]. NAD(P) transhydrogenase (periplasm) (EC 1.6.1.1), encoded by WP_018997538.1 and WP_018997540.1.
- H+ + NADPH + Oxidized thioredoxin → NADP+ + Reduced thioredoxin in the cytosol. Thioredoxin reductase (NADPH) (EC 1.8.1.9), encoded by WP_018995862.1 or WP_018997204.1 or (WP_018995717.1 and WP_018995862.1).